Organism: Spheniscus mendiculus. Proteins placed by automatic annotation (unreviewed entries).

Sub-pathway: (R)-mevalonate from acetyl-CoA
Step 2 of 3: hydroxymethylglutaryl-CoA synthase (EC 2.3.3.10). Genes: HMGCS1_0 (FQV24_0001236, A0A8J4IHJ5), HMGCS2 (FQV24_0007111, A0A8J4MLQ3), HMGCS1_1 (FQV24_0002469, A0A8J4MX27)
  acetoacetyl-CoA + acetyl-CoA + H2O = (3S)-3-hydroxy-3-methylglutaryl-CoA + CoA + H(+) [RHEA:10188]
Step 3 of 3: hydroxymethylglutaryl-CoA reductase (NADPH) (EC 1.1.1.34). Genes: HMGCR_1 (FQV24_0001579, A0A8J4MQS3), HMGCR_0 (FQV24_0016237, A0A8J4MUY0)
  (R)-mevalonate + 2 NADP(+) + CoA = (3S)-3-hydroxy-3-methylglutaryl-CoA + 2 NADPH + 2 H(+) [RHEA:15989]

Pathway: (R)-mevalonate biosynthesis (metabolic intermediate biosynthesis) in Spheniscus mendiculus.
